# Protein modification > phosphorylation > protein serine/threonine phosphatase superfamily > PPM/PP2C Mn/Mg-dependent phosphatase families > clade F phosphatase

Organism: Fragaria vesca
Source: MapMan bin assignment (PLAZA 5.0)

Genes assigned to this bin (5):
- FvH4_3g10800
- FvH4_3g19640
- FvH4_2g41410
- FvH4_5g37270
- FvH4_7g31190

Identifier: 18.4.25.2.6
Parent bin: Protein modification > phosphorylation > protein serine/threonine phosphatase superfamily > PPM/PP2C Mn/Mg-dependent phosphatase families
